Carnitine biosynthesis in Marmota monax

Class: Amine and polyamine biosynthesis. Proteins placed by automatic annotation (unreviewed entries).

Member: trimethyllysine dioxygenase (EC 1.14.11.8). Genes: MONAX_5E044486 (A0A5E4CZQ5)
  N(6),N(6),N(6)-trimethyl-L-lysine + 2-oxoglutarate + O2 = (3S)-3-hydroxy-N(6),N(6),N(6)-trimethyl-L-lysine + succinate + CO2 [RHEA:14181]
Member: gamma-butyrobetaine dioxygenase (EC 1.14.11.1). Genes: MONAX_5E004444 (A0A5E4BQX7)
  4-(trimethylamino)butanoate + 2-oxoglutarate + O2 = carnitine + succinate + CO2 [RHEA:24028]
